iTO977_v1.00_raven (YeastsModels), a genome-scale metabolic model of Saccharomyces cerevisiae S288C: subsystems with one or two reactions

Beta-alanine metabolism
- (S)-lactaldehyde + NAD(+) <=> (S)-lactate + NADH in the mitochondrion. Aldehyde dehydrogenase 5, mitochondrial (EC 1.2.1.3), no gene assigned.
- 4-aminobutanal + NAD(+) => NADH + gamma-aminobutyrate in the mitochondrion. Aldehyde dehydrogenase, mitochondrial 1 (EC 1.2.1.3), no gene assigned.

N-Glycan biosynthesis
- D-serine <=> dolichyl phosphate + phosphate in the cytoplasm. Dolichyl-diphosphate phosphohydrolase (EC 3.6.1.43), no gene assigned.
- UDP-glucose + dolichyl phosphate => UDP + dolichyl beta-D-glucosyl phosphate in the cytoplasm. UDPglucose:dolichyl-phosphate beta-D-glucosyltransferase (EC 2.4.1.117), no gene assigned.

Arabinose metabolism
- D-arabinose + NAD(+) => D-arabinono-1,4-lactone + NADH in the cytoplasm. D-arabinose dehydrogenase [NAD(P)+] heavy chain (EC 1.1.1.117), no gene assigned.
- D-arabinose + NADP(+) => D-arabinono-1,4-lactone + NADPH in the cytoplasm. D-arabinose dehydrogenase [NAD(P)+] heavy chain (EC 1.1.1.117), no gene assigned.

Asparagine metabolism
- L-asparagine => L-aspartate + NH3 in the cytoplasm. L-asparaginase 1 (EC 3.5.1.1), no gene assigned.

Starch and sucrose metabolism
- UDP-glucose => 1,3-beta-D-glucan + UDP in the cytoplasm. 1,3-beta-D-glucan-UDP glucosyltransferase (EC 2.4.1.34), no gene assigned.
- 1,3-beta-D-glucan => alpha-D-glucose in the cytoplasm. Glucan 1,3-beta-glucosidase (EC 3.2.1.58), no gene assigned.

Pantothenate and CoA biosynthesis
- (R)-4'-phosphopantothenate + L-cysteine => N-((R)-4'-phosphopantothenoyl)-L-cysteine in the cytoplasm. phosphopantothenoylcysteine synthetase, no gene assigned.

Ubiquinone and other terpenoid-quinone biosynthesis
- 2-nonaprenyl-3-methyl-6-methoxy-1,4-benzoquinone + O2 => 3-demethylubiquinone-9 in the mitochondrion. Protein required for ubiquinone (Coenzyme Q) biosynthesis, no gene assigned.

Aminosugars metabolism
- chitin => acetate + chitosan in the cytoplasm. Chitin deacetylase 1 (EC 3.5.1.41), no gene assigned.
- sn-glycerol 3-phosphate => glycerol + phosphate in the cytoplasm. (DL)-glycerol-3-phosphatase 2 (EC 3.1.3.-), no gene assigned.

beta-Alanine metabolism
- 3-hydroxy-2-methylpropanoyl-CoA => CoA + 3-hydroxy-2-methylpropanoate in the mitochondrion. 3-hydroxy-2-methylpropanoyl-CoA hydro-lyase, no gene assigned.

Methane metabolism
- NAD(+) + formate => CO2 + NADH in the cytoplasm. Formate dehydrogenase 1 (EC 1.2.1.2), no gene assigned.

Glycogen metabolism
- UDP-glucose => UDP + glycogen in the cytoplasm. Glycogen [starch] synthase isoform 1 (EC 2.4.1.11), no gene assigned.
- glycogen + phosphate => D-glucose 1-phosphate in the cytoplasm. 1,4-alpha-glucan-branching enzyme (EC 2.4.1.18), no gene assigned.

Proteins, peptides and amino acids metabolism
- acetyl-CoA + peptide => Nalpha-acetylpeptide + CoA in the cytoplasm. N-terminal acetyltransferase A complex subunit NAT1 (EC 2.3.1.88), no gene assigned.
- glycylpeptide + myristoyl-CoA => N-tetradecanoylglycylpeptide + CoA in the cytoplasm. Glycylpeptide N-tetradecanoyltransferase (EC 2.3.1.97), no gene assigned.

Cyanoamino acid metabolism
- alpha-aminopropiononitrile => L-alanine + NH3 in the cytoplasm. Probable hydrolase NIT2 (EC 3.5.-.-), no gene assigned.
- gamma-amino-gamma-cyanobutanoate => L-glutamate + NH3 in the cytoplasm. Probable hydrolase NIT2 (EC 3.5.-.-), no gene assigned.

Glycerophospholipid metabolism
- phosphatidylglycerol => sn-glycerol 3-phosphate + diacylglycerol in the mitochondrion. Phosphatidyl Glycerol phospholipase C; (EC 3.1.4.2), no gene assigned.

Taurine Metabolism
- 2-oxoglutarate + O2 + Taurine => Aminoacetaldehyde + CO2 + succinate + sulfite in the cytoplasm. Taurine dioxygenase, no gene assigned.

Thiamine Metabolism
- Thiamine diphosphate => 2 phosphate + thiamin in the extracellular. thiamin diphosphatase, extracellular, no gene assigned.
- Thiamin monophosphate => phosphate + thiamin in the extracellular. thiamin phosphatase, extracellular, no gene assigned.

Xylose Metabolism
- NAD(+) + Xylitol => D-xylulose + NADH in the cytoplasm. xylitol dehydrogenase (D-xyulose-forming), no gene assigned.

Starch and Sucrose Metabolism
- 1,3-beta-D-Glucan => D-Glucose in the extracellular. Exo-1,3-beta-glucan glucohydrase, no gene assigned.

Arginine and Proline Metabolism
- L-Glutamate + acetyl-CoA <=> N-acetyl-L-glutamate + CoA in the mitochondrion. N-acteylglutamate synthase, mitochondrial, no gene assigned.
- ATP + L-glutamate => ADP + L-Glutamate 5-phosphate in the cytoplasm. glutamate 5-kinase, no gene assigned.

Citric Acid Cycle
- 2-oxoglutarate + lipoamide <=> CO2 + S-Succinyldihydrolipoamide in the mitochondrion. oxoglutarate dehydrogenase (lipoamide), no gene assigned.
- S-Succinyldihydrolipoamide + CoA <=> dihydrolipoamide + succinyl-CoA in the mitochondrion. oxoglutarate dehydrogenase (dihydrolipoamide S-succinyltransferase), no gene assigned.

Other Amino Acid Metabolism
- 2 Reduced glutathione + hydrogen peroxide => oxidized glutathione in the cytoplasm. glutathione peridoxase, no gene assigned.

Purine and Pyrimidine Biosynthesis
- P1,P4-bis(5'-adenosyl) tetraphosphate <=> 2 ADP in the cytoplasm. Ap4A hydrolase, no gene assigned.

Arabinose Metabolism
- D-arabinono-1,4-lactone + O2 => D-erythro-Ascorbate + hydrogen peroxide in the cytoplasm. D-arabinono-1,4-lactone oxidase, no gene assigned.

Threonine and Lysine Metabolism
- L-Allo-threonine + NADP(+) => L-2-Amino-3-oxobutanoate + NADPH in the cytoplasm. L-allo-threonine dehydrogenase, no gene assigned.

Oxidative Phosphorylation
- Hydrogen peroxide + 2 ferrocytochrome c => 2 ferricytochrome c in the mitochondrion. Ferrocytochrome-c:hydrogen-peroxide oxidoreductase, no gene assigned.
- Ubiquinol-6 + 2 ferricytochrome c <=> Ubiquinone-6 + 2 ferrocytochrome c in the mitochondrion. Ubiquinol:ferricytochrome-c oxidoreductase, no gene assigned.

Glycerolipid Metabolism
- NADP(+) + glycerol => Dihydroxyacetone + NADPH in the cytoplasm. Glycerol dehydrogenase (NADP-dependent), no gene assigned.

Glutamate metabolism
- NADPH + Oxidized glutathione => NADP(+) + 2 Reduced glutathione in the mitochondrion. glutathione oxidoreductase, no gene assigned.
- Hydrogen peroxide + 2 Reduced glutathione => Oxidized glutathione in the mitochondrion. glutathione peroxidase, mitochondria, no gene assigned.

Valine, Leucine, and Isoleucine Metabolism
- 3-methyl-2-oxobutanoate + acetyl-CoA => 3-Carboxy-3-hydroxy-4-methylpentanoate + CoA in the cytoplasm. 2-isopropylmalate synthase, no gene assigned.

Pyruvate Metabolism
- L-Lactate [cytoplasm] + 2 ferricytochrome c [mitochondrion] => pyruvate [cytoplasm] + 2 ferrocytochrome c [mitochondrion]. (S)-Lactate:ferricytochrome-c 2-oxidoreductase, no gene assigned.

Glycine and Serine Metabolism
- L-serine + NADP(+) => 2-Aminomalonate semialdehyde + NADPH in the cytoplasm. L-serine dehydrogenase, no gene assigned.

Glycine, serine and threonine metabolism
- L-serine <=> D-serine in the cytoplasm. serine racemase; (EC 5.1.1.10, 5.1.1.18), no gene assigned.

Glycerol phosphate shuttle
- glycerone phosphate [mitochondrion] => glycerone phosphate [cytoplasm]. Transport of glycerone phosphate, mitochondrial, no gene assigned.
- sn-glycerol 3-phosphate [cytoplasm] => sn-glycerol 3-phosphate [mitochondrion]. Transport of sn-glycerol 3-phosphate, mitochondrial, no gene assigned.

BI
- NADP(+) + alpha-D-glucose 6-phosphate <=> 6-O-phosphono-D-glucono-1,5-lactone + NADPH in the cytoplasm. Glucose-6-phosphate 1-dehydrogenase (EC 1.1.1.49), no gene assigned.